Os03g0825700
Organism: Oryza sativa Japonica Group

Ligands in cell-cell communication lists:
Os04g0613200: listed by PlantPhoneDB; from orthologs
Q7XLD3: listed by PlantPhoneDB; from orthologs